Pathway: Peroxisome - Psychroserpens ponticola
KEGG pathway ppon04146
Organism: Psychroserpens ponticola (Prokaryotes > Bacteria > Bacteroidota > Psychroserpens)
Projected from a reference pathway through KEGG orthologs, so not all of it need apply to this organism.
Class: Cellular Processes > Transport and catabolism

Genes:
  MUN68_005645: AMP-binding protein [K01897; EC 6.2.1.3]
  MUN68_011355: AMP-dependent synthetase/ligase [K01897; EC 6.2.1.3]
  MUN68_014365: mevalonate kinase [K00869; EC 2.7.1.36]
  MUN68_004825: NADP-dependent isocitrate dehydrogenase [K00031; EC 1.1.1.42]
  MUN68_004005: hydroxymethylglutaryl-CoA lyase [K01640; EC 4.1.3.4]
  MUN68_011570: superoxide dismutase family protein [K04565; EC 1.15.1.1]
  MUN68_017315: superoxide dismutase [K04564; EC 1.15.1.1]
